EMBL GEMs Thalassolituus oleivorans MIL 1: Carbohydrates and related molecules
Organism: Thalassolituus oleivorans MIL 1
4 reactions and 4 genes.
The model file names no subsystems; reactions are grouped by the subsystem or pathway that their identifiers have in BiGG, VMH, KEGG or MetaCyc, so a group may be only a fragment of its pathway.

1. Aldehyde dehydrogenase  propanal  NAD (ALDD3)
   H2O + NAD+ + Propanal → 2 H+ + NADH + Propionate (n-C3:0)  (cytosol)
   Genes: WP_015486579.1 or WP_015486718.1

2. FORAMD, EC 3.5.1.49
   H2O + Formamide → Formate + Ammonium  (cytosol)
   Genes: WP_015486542.1

3. Glyoxalate carboligase (GLXCBL), EC 4.1.1.47
   2 Glyoxylate + H+ → CO2 + 2 Hydroxy 3 oxopropanoate  (cytosol)

4. 2 hydroxy 3 oxopropionate reductase  NAD (HOXPRx), EC 1.1.1, 1.1.1.60
   (R)-Glycerate + NAD+ ⇌ H+ + NADH + 2 Hydroxy 3 oxopropanoate  (cytosol)
   Genes: WP_015486646.1